Organism: Proteus mirabilis HI4320, genome GCF_000069965.1 (Gammaproteobacteria); 12 of 14 orthologous groups of one pathway present.

- GlnS, Glutamyl-tRNA synthetase (COG0008; EC 6.1.1.17): PMI_RS02660 (WP_012367653.1, 555 aa), PMI_RS08960 (WP_012368116.1, 472 aa)
  tRNA(Glu) + L-glutamate + ATP = L-glutamyl-tRNA(Glu) + AMP + diphosphate
- HemA, Glutamyl-tRNA reductase (COG0373; EC 1.2.1.70): PMI_RS05260 (WP_004242677.1, 420 aa)
  (S)-4-amino-5-oxopentanoate + tRNA(Glu) + NADP(+) = L-glutamyl-tRNA(Glu) + NADPH + H(+)
- HemL, Glutamate-1-semialdehyde aminotransferase (COG0001; EC 5.4.3.8): PMI_RS00985 (WP_012367503.1, 428 aa)
  (S)-4-amino-5-oxopentanoate = 5-aminolevulinate
- HemB, Delta-aminolevulinic acid dehydratase (porphobilinogen synthase) (COG0113; EC 4.2.1.24): PMI_RS07040 (WP_012368000.1, 325 aa)
  2 5-aminolevulinate = porphobilinogen + 2 H2O + H(+)
- HemC, Porphobilinogen deaminase (COG0181; EC 2.5.1.61): PMI_RS16580 (WP_012368705.1, 313 aa)
  4 porphobilinogen + H2O = hydroxymethylbilane + 4 NH4(+)
- HemD, Uroporphyrinogen-III synthase (COG1587; EC 4.2.1.75): PMI_RS16575 (WP_004249661.1, 245 aa)
  hydroxymethylbilane = uroporphyrinogen III + H2O
- HemE, Uroporphyrinogen-III decarboxylase (COG0407; EC 4.1.1.37): PMI_RS13700 (WP_004249140.1, 357 aa)
  uroporphyrinogen III + 4 H(+) = coproporphyrinogen III + 4 CO2
- HemF, Coproporphyrinogen III oxidase, oxygen-dependent (COG0408; EC 1.3.3.3): PMI_RS09075 (WP_012368122.1, 302 aa)
  coproporphyrinogen III + O2 + 2 H(+) = protoporphyrinogen IX + 2 CO2 + 2 H2O
- HemN, Coproporphyrinogen III oxidase, SAM-dependent (COG0635; EC 1.3.98.3): PMI_RS01585 (WP_004244830.1, 376 aa), PMI_RS14260 (WP_012368536.1, 457 aa)
  coproporphyrinogen III + 2 S-adenosyl-L-methionine = protoporphyrinogen IX + 2 5'-deoxyadenosine + 2 L-methionine + 2 CO2
- FldA, Protoporphyrinogen IX dehydrogenase (menaquionone) (COG0716; EC 1.3.5.3): PMI_RS02680 (WP_004244384.1, 175 aa), PMI_RS09925 (WP_004244033.1, 172 aa), PMI_RS11310 (WP_004245484.1, 147 aa), PMI_RS15125 (WP_004249871.1, 146 aa)
  protoporphyrinogen IX + 3 a quinone = protoporphyrin IX + 3 a quinol
- HemH, Protoheme ferro-lyase (ferrochelatase) (COG0276; EC 4.99.1.1): PMI_RS10760 (WP_004244277.1, 322 aa)
- CysG2, Siroheme synthase (precorrin-2 oxidase/ferrochelatase domain) (COG1648; EC 1.3.1.76): PMI_RS07150 (WP_012368008.1, 460 aa), PMI_RS11070 (WP_012368297.1, 473 aa)
  precorrin-2 + NAD(+) = sirohydrochlorin + NADH + 2 H(+)
Not found in this genome: HemY (COG1232), HemJ (COG1981)

Pathway or system: Heme biosynthesis.
